L-phenylalanine degradation in Croceibacterium soli

Class: Amino-acid degradation. Proteins placed by automatic annotation (unreviewed entries).

Sub-pathway: acetoacetate and fumarate from L-phenylalanine
Step 4 of 6: homogentisate 1,2-dioxygenase (EC 1.13.11.5). Genes: hmgA (GRI75_07790, A0A6I4URL9)
  homogentisate + O2 = 4-maleylacetoacetate + H(+) [RHEA:15449]

Not placed at a step:
Other members. Genes: fahA (GRI75_07795, A0A6I4UVL0)
